Pentose phosphate pathway in Tamaricihabitans halophyticus

Class: Carbohydrate degradation. Proteins placed by automatic annotation (unreviewed entries).

Sub-pathway: D-glyceraldehyde 3-phosphate and beta-D-fructose 6-phosphate from D-ribose 5-phosphate and D-xylulose 5-phosphate (non-oxidative stage)
Step 2 of 3: transaldolase (EC 2.2.1.2). Genes: tal (EV191_11422, A0A4R2QGU1)
  D-sedoheptulose 7-phosphate + D-glyceraldehyde 3-phosphate = D-erythrose 4-phosphate + beta-D-fructose 6-phosphate [RHEA:17053]

Sub-pathway: D-ribulose 5-phosphate from D-glucose 6-phosphate (oxidative stage)
Step 1 of 3: glucose-6-phosphate dehydrogenase (NADP(+)) (EC 1.1.1.49); glucose-6-phosphate dehydrogenase [NAD(P)(+)] (EC 1.1.1.363). Genes: zwf (EV191_11424, A0A4R2QBF9)
  D-glucose 6-phosphate + NADP(+) = 6-phospho-D-glucono-1,5-lactone + NADPH + H(+) [RHEA:15841]
Step 2 of 3: 6-phosphogluconolactonase (EC 3.1.1.31). Genes: pgl (EV191_11426, A0A4R2QCB5)
  6-phospho-D-glucono-1,5-lactone + H2O = 6-phospho-D-gluconate + H(+) [RHEA:12556]
